One subsystem of AGORA2 Natranaerovirga hydrolytica DSM 24176, a genome-scale metabolic model of Natranaerovirga hydrolytica DSM 24176, version 2.01: 11 reactions and 9 genes.
Reactions are grouped by the subsystem they have in other AGORA2 strains.

1. 3,4-Dihydroxy-2-butanone-4-phosphate synthase, EC 4.1.99.12
   D-ribulose 5-phosphate(2-) => 3,4-dihydroxy-2-butanone 4-phosphate + Formate + H+  (cytoplasm)
   Genes: Natranaerovirga_hydrolytica_DSM_24176__.RAST.CDS.1142 and Natranaerovirga_hydrolytica_DSM_24176__.RAST.CDS.1142

2. riboflavin synthase, EC 2.5.1.9
   4-(1-D-Ribitylamino)-5-aminouracil + 3,4-dihydroxy-2-butanone 4-phosphate => 6,7-Dimethyl-8-(1-D-ribityl)lumazine + 2 H2O + phosphate  (cytoplasm)
   Genes: Natranaerovirga_hydrolytica_DSM_24176__.RAST.CDS.1141

3. riboflavin synthase, EC 2.5.1.9
   2 6,7-Dimethyl-8-(1-D-ribityl)lumazine => 4-(1-D-Ribitylamino)-5-aminouracil + Riboflavin  (cytoplasm)
   Genes: Natranaerovirga_hydrolytica_DSM_24176__.RAST.CDS.1143

4. Riboflavin Kinase, EC 2.7.1.26
   ATP + Riboflavin => ADP + FMN + H+  (cytoplasm)
   Genes: Natranaerovirga_hydrolytica_DSM_24176__.RAST.CDS.224 and Natranaerovirga_hydrolytica_DSM_24176__.RAST.CDS.224

5. FMN Adenylyltransferase, EC 2.7.7.2
   ATP + FMN + H+ => FAD + Diphosphate  (cytoplasm)
   Genes: Natranaerovirga_hydrolytica_DSM_24176__.RAST.CDS.224 and Natranaerovirga_hydrolytica_DSM_24176__.RAST.CDS.224

6. Ferroxidase, EC 1.16.3.1
   4 Fe2+ + 4 H+ + O2 => 4 Fe3+ + 2 H2O  (cytoplasm)
   Genes: Natranaerovirga_hydrolytica_DSM_24176__.RAST.CDS.1320 or Natranaerovirga_hydrolytica_DSM_24176__.RAST.CDS.2450

7. GTP cyclohydrolase II, EC 3.5.4.25
   GTP + 3 H2O => 2,5-Diamino-6-hydroxy-4-(5-phosphoribosylamino)-pyrimidine + Formate + 2 H+ + Diphosphate  (cytoplasm)
   Genes: Natranaerovirga_hydrolytica_DSM_24176__.RAST.CDS.1142

8. diaminohydroxyphosphoribosylaminopyrimidine deaminase, EC 3.5.4.26
   2,5-Diamino-6-hydroxy-4-(5-phosphoribosylamino)-pyrimidine + H2O + H+ => 5-Amino-6-(5-phosphoribosylamino)uracil + Ammonium  (cytoplasm)
   Genes: Natranaerovirga_hydrolytica_DSM_24176__.RAST.CDS.1144 and Natranaerovirga_hydrolytica_DSM_24176__.RAST.CDS.1144

9. 5-amino-6-(5-phosphoribosylamino)uracil reductase, EC 1.1.1.193
   5-Amino-6-(5-phosphoribosylamino)uracil + H+ + NADPH => 5-Amino-6-(5-phosphoribitylamino)uracil + NADP+  (cytoplasm)
   Genes: Natranaerovirga_hydrolytica_DSM_24176__.RAST.CDS.1144

10. pyrimidine phosphatase, EC 3.1.3.-
   5-Amino-6-(5-phosphoribitylamino)uracil + H2O => 4-(1-D-Ribitylamino)-5-aminouracil + phosphate  (cytoplasm)

11. GTP diphosphokinase, EC 2.7.6.5
   ATP + GTP => AMP + Guanosine 3-diphosphate 5-triphosphate + H+  (cytoplasm)
   Genes: Natranaerovirga_hydrolytica_DSM_24176__.RAST.CDS.79 or Natranaerovirga_hydrolytica_DSM_24176__.RAST.CDS.577

Genes: Natranaerovirga_hydrolytica_DSM_24176__.RAST.CDS.1144, Natranaerovirga_hydrolytica_DSM_24176__.RAST.CDS.1142, Natranaerovirga_hydrolytica_DSM_24176__.RAST.CDS.1320, Natranaerovirga_hydrolytica_DSM_24176__.RAST.CDS.2450, Natranaerovirga_hydrolytica_DSM_24176__.RAST.CDS.224, Natranaerovirga_hydrolytica_DSM_24176__.RAST.CDS.79, Natranaerovirga_hydrolytica_DSM_24176__.RAST.CDS.577, Natranaerovirga_hydrolytica_DSM_24176__.RAST.CDS.1141, Natranaerovirga_hydrolytica_DSM_24176__.RAST.CDS.1143

Subsystem: Vitamin B2 metabolism